EMBL GEMs Rheinheimera baltica DSM 14885: Lipopolysaccharide Biosynthesis / Recycling
Organism: Rheinheimera baltica DSM 14885
19 reactions and 16 genes.
The model file names no subsystems; reactions are grouped by the subsystem or pathway that their identifiers have in BiGG, VMH, KEGG or MetaCyc, so a group may be only a fragment of its pathway.

- D-Arabinose 5-phosphate + H2O + Phosphoenolpyruvate → 3-Deoxy-D-manno-octulosonate 8-phosphate + Phosphate in the cytosol. 3-deoxy -D-manno-octulosonic -acid 8-phosphate synthase (EC 2.5.1.55), encoded by WP_027670689.1.
- H2O + 3-Deoxy-D-manno-octulosonate 8-phosphate → 3-Deoxy-D-manno-2-octulosonate + Phosphate in the cytosol. 3-deoxy-manno-octulosonate-8-phosphatase (EC 3.1.3.45), encoded by WP_027669950.1.
- CTP + 3-Deoxy-D-manno-2-octulosonate → CMP-3-deoxy-D-manno-octulosonate + Diphosphate in the cytosol. 3-deoxy-manno-octulosonate cytidylyltransferase (EC 2.7.7.38), encoded by WP_027670926.1 or WP_027672774.1.
- CMP-3-deoxy-D-manno-octulosonate + 2,3,2'3'-Tetrakis(beta-hydroxymyristoyl)-D-glucosaminyl-1,6-beta-D-glucosamine 1,4'-bisphosphate → CMP + H+ + KDO-lipid IV(A) in the cytosol. 3-deoxy-D-manno-octulosonic acid transferase (EC 2.4.99.12), encoded by WP_027671695.1.
- CMP-3-deoxy-D-manno-octulosonate + KDO-lipid IV(A) → CMP + H+ + KDO(2)-lipid IV(A) in the cytosol. 3-deoxy-D-manno-octulosonic acid transferase (EC 2.4.99.13), encoded by WP_027671695.1.
- Dodecanoyl-ACP (n-C12:0ACP) + KDO(2)-lipid IV(A) → Acyl carrier protein + KDO(2)-lipid IV(A) with laurate in the cytosol. Endotoxin Synthesis (lauroyl transferase) (EC 2.3.1.241), encoded by WP_027671362.1.
- (R)-3-Hydroxytetradecanoyl-[acyl-carrier protein] + UDP-N-acetyl-D-glucosamine ⇌ Acyl carrier protein + UDP-3-O-(3-hydroxytetradecanoyl)-N-acetylglucosamine in the cytosol. UDP-N-acetylglucosamine acyltransferase (EC 2.3.1.129), encoded by WP_027669843.1 or (WP_027669843.1 and WP_027670184.1).
- H2O + UDP-3-O-(3-hydroxytetradecanoyl)-N-acetylglucosamine → Acetate + UDP-3-O-(3-hydroxytetradecanoyl)-D-glucosamine in the cytosol. UDP-3-O-acetylglucosamine deacetylase (EC 3.5.1.108), encoded by WP_027670875.1.
- (R)-3-Hydroxytetradecanoyl-[acyl-carrier protein] + UDP-3-O-(3-hydroxytetradecanoyl)-D-glucosamine → Acyl carrier protein + H+ + UDP-2,3-bis(3-hydroxytetradecanoyl)glucosamine in the cytosol. UDP-3-O-(3-hydroxymyristoyl)glucosamine acyltransferase (EC 2.3.1.191), encoded by WP_027669841.1.
- 2,3-Bis(3-hydroxytetradecanoyl)-beta-D-glucosaminyl 1-phosphate + UDP-2,3-bis(3-hydroxytetradecanoyl)glucosamine → H+ + Lipid A Disaccharide + UDP in the cytosol. Lipid A disaccaride synthase (EC 2.4.1.182), encoded by WP_027669844.1.
- ATP + Lipid A Disaccharide → ADP + H+ + 2,3,2'3'-Tetrakis(beta-hydroxymyristoyl)-D-glucosaminyl-1,6-beta-D-glucosamine 1,4'-bisphosphate in the cytosol. Tetraacyldisaccharide 4'kinase (EC 2.7.1.130), encoded by WP_084153545.1.
- H2O + UDP-2,3-bis(3-hydroxytetradecanoyl)glucosamine → 2 H+ + 2,3-Bis(3-hydroxytetradecanoyl)-beta-D-glucosaminyl 1-phosphate + UMP in the cytosol. UDP-sugar hydrolase (EC 3.6.1.54), encoded by WP_027670760.1 or WP_027672530.1.
- KDO(2)-lipid IV(A) with laurate + Myristoyl-ACP (n-C14:0ACP) → Acyl carrier protein + KDO(2)-lipid (A) in the cytosol. Endotoxin Synthesis (myristoyl transferase) (EC 2.3.1.243), no gene assigned.
- ATP [cytosol] + H2O [cytosol] + KDO(2)-lipid (A) [cytosol] → ADP [cytosol] + H+ [cytosol] + Phosphate [cytosol] + KDO(2)-lipid (A) [periplasm]. Lipid A transport via ABC system (periplasm), encoded by WP_027669524.1 or WP_051219807.1.
- ATP [cytosol] + H2O [cytosol] + KDO(2)-lipid (A) [periplasm] → ADP [cytosol] + H+ [cytosol] + Phosphate [cytosol] + KDO(2)-lipid (A) [extracellular space]. Lipid A transport via ABC system (periplasm to extracellular), no gene assigned.
- Cis-hexadec-9-enoyl-[acyl-carrier protein] (n-C16:1) + KDO(2)-lipid IV(A) → Acyl carrier protein + KDO(2)-lipid IV(A) with palmitoleoyl in the cytosol. Endotoxin Synthesis (palmitoleoyl ACP), no gene assigned.
- KDO(2)-lipid IV(A) with palmitoleoyl + Myristoyl-ACP (n-C14:0ACP) → Acyl carrier protein + Cold adapted KDO(2)-lipid (A) in the cytosol. Endotoxin Synthesis (myristoyl transferase), no gene assigned.
- ATP [cytosol] + H2O [cytosol] + Cold adapted KDO(2)-lipid (A) [cytosol] → ADP [cytosol] + H+ [cytosol] + Phosphate [cytosol] + Cold adapted KDO(2)-lipid (A) [periplasm]. Lipid (cold) A transport via ABC system (periplasm), encoded by WP_051219807.1.
- Cold adapted KDO(2)-lipid (A) [periplasm] → Cold adapted KDO(2)-lipid (A) [extracellular space]. Cold lipid A transport via vector (periplasm to extracellular), no gene assigned.